Glutathione metabolism in Mangrovihabitans endophyticus

Class: Sulfur metabolism. Proteins placed by automatic annotation (unreviewed entries).

Member: glutathione gamma-glutamate hydrolase (EC 3.4.19.13); gamma-glutamyltransferase (EC 2.3.2.2). Genes: ggt (GCM10012284_18850, A0A8J3FNW9)
  an S-substituted glutathione + H2O = an S-substituted L-cysteinylglycine + L-glutamate [RHEA:59468]
  an N-terminal (5-L-glutamyl)-[peptide] + an alpha-amino acid = 5-L-glutamyl amino acid + an N-terminal L-alpha-aminoacyl-[peptide] [RHEA:23904]
  glutathione + H2O = L-cysteinylglycine + L-glutamate [RHEA:28807]
